One subsystem of EMBL GEMs Haematospirillum jordaniae H5569, a genome-scale metabolic model of Haematospirillum jordaniae H5569: 4 reactions and 2 genes.
The model file names no subsystems; reactions are grouped by the subsystem or pathway that their identifiers have in BiGG, VMH, KEGG or MetaCyc, so a group may be only a fragment of its pathway.

1. Fatty acid  CoA ligase  hexadecanoate, EC 6.2.1.3
   ATP + CoA + Hexadecanoate (n-C16:0) -> AMP + Palmitoyl-CoA (n-C16:0CoA) + Diphosphate  (cytosol)
   Genes: AY555_RS07165 [WP_082811909_1] or WP_082811973.1

2. Fatty acid  CoA ligase  hexadecenoate
   ATP + CoA + Hexadecenoate (n-C16:1) -> AMP + Hexadecenoyl-CoA (n-C16:1CoA) + Diphosphate  (cytosol)
   Genes: AY555_RS07165 [WP_082811909_1]

3. Fatty acid  CoA ligase  octadecanoate, EC 6.2.1.3
   ATP + CoA + Octadecanoate (n-C18:0) -> AMP + Diphosphate + Stearoyl-CoA (n-C18:0CoA)  (cytosol)

4. Fatty acid  CoA ligase  octadecenoate
   ATP + CoA + Octadecenoate (n-C18:1) -> AMP + Octadecenoyl-CoA (n-C18:1CoA) + Diphosphate  (cytosol)
   Genes: AY555_RS07165 [WP_082811909_1]

Genes: AY555_RS07165, WP_082811973.1

Subsystem: Fatty acid activation